Threonine and Lysine Metabolism in Methyloceanibacter caenitepidi Gela4
Subsystem of EMBL GEMs Methyloceanibacter caenitepidi Gela4, a genome-scale metabolic model of Methyloceanibacter caenitepidi Gela4. It holds 13 reactions and 15 genes.
The model file names no subsystems; reactions are grouped by the subsystem or pathway that their identifiers have in BiGG, VMH, KEGG or MetaCyc, so a group may be only a fragment of its pathway.

1. Aspartate kinase (ASPK), EC 2.7.2.4
   L-Aspartate + ATP <-> 4-Phospho-L-aspartate + ADP  (cytosol)
   Genes: WP_045368960.1

2. Aspartate-semialdehyde dehydrogenase (ASAD), EC 1.2.1.11
   L-Aspartate 4-semialdehyde + Nicotinamide adenine dinucleotide phosphate + Phosphate <-> 4-Phospho-L-aspartate + H+ + Nicotinamide adenine dinucleotide phosphate - reduced  (cytosol)
   Genes: WP_045363329.1

3. L-allo-threonine dehydrogenase (ATHRDHr), EC 1.1.1.381
   L-Allo-threonine + Nicotinamide adenine dinucleotide phosphate <-> L-2-Amino-3-oxobutanoate + H+ + Nicotinamide adenine dinucleotide phosphate - reduced  (cytosol)
   Genes: WP_045367223.1

4. Homoserine dehydrogenase (NADPH) (HSDy), EC 1.1.1.3
   L-Homoserine + Nicotinamide adenine dinucleotide phosphate <-> L-Aspartate 4-semialdehyde + H+ + Nicotinamide adenine dinucleotide phosphate - reduced  (cytosol)
   Genes: WP_045367016.1

5. Dihydrodipicolinate synthase (DHDPS)
   L-Aspartate 4-semialdehyde + Pyruvate -> 2,3-Dihydrodipicolinate + H+ + 2 H2O  (cytosol)
   Genes: WP_045366907.1

6. Dihydrodipicolinate reductase (NADPH) (DHDPRy), EC 1.3.1.26
   2,3-Dihydrodipicolinate + H+ + Nicotinamide adenine dinucleotide phosphate - reduced -> Nicotinamide adenine dinucleotide phosphate + 2,3,4,5-Tetrahydrodipicolinate  (cytosol)
   Genes: WP_045363729.1

7. Tetrahydrodipicolinate succinylase (THDPS), EC 2.3.1.117
   H2O + Succinyl-CoA + 2,3,4,5-Tetrahydrodipicolinate -> Coenzyme A + N-Succinyl-2-L-amino-6-oxoheptanedioate  (cytosol)
   Genes: WP_045364707.1

8. Succinyldiaminopimelate transaminase (SDPTA), EC 2.6.1.17
   2-Oxoglutarate + N-Succinyl-LL-2,6-diaminoheptanedioate <-> L-Glutamate + N-Succinyl-2-L-amino-6-oxoheptanedioate  (cytosol)
   Genes: WP_045363858.1 or WP_045364844.1 or WP_045365381.1

9. Homoserine kinase (HSK), EC 2.7.1.39
   ATP + L-Homoserine -> ADP + H+ + O-Phospho-L-homoserine  (cytosol)
   Genes: WP_045365154.1

10. Threonine synthase (THRS), EC 4.2.3.1
   H2O + O-Phospho-L-homoserine -> Phosphate + L-Threonine  (cytosol)
   Genes: WP_045365135.1

11. Succinyl-diaminopimelate desuccinylase (SDPDS), EC 3.5.1.18
   H2O + N-Succinyl-LL-2,6-diaminoheptanedioate -> LL-2,6-Diaminoheptanedioate + Succinate  (cytosol)
   Genes: WP_045364704.1

12. Diaminopimelate epimerase (DAPE), EC 5.1.1.7
   LL-2,6-Diaminoheptanedioate <-> Meso-2,6-Diaminoheptanedioate  (cytosol)
   Genes: WP_045363301.1

13. Diaminopimelate decarboxylase (DAPDC), EC 4.1.1.20
   Meso-2,6-Diaminoheptanedioate + H+ -> CO2 + L-Lysine  (cytosol)
   Genes: WP_045363212.1